A KEGG organism pathway
Organism: Bubalus kerabau (carabao) (Eukaryotes > Animals > Mammals > Artiodactyla)
Derived from the reference map by orthology, which does not show that the pathway is active here.
Only part of this genome's gene assignments is listed here.

Interactions and regulation (reference wiring, genes placed by orthology):
- Key: -> activation, -| inhibition, => induced expression, =| repressed expression, --- binding, -+- dissociation, ..> indirect effect, -/- lost interaction, ... state change.
- EGF -> EGFR
- EGFR -> PLCG1/PLCG2; SHC1 group (SHC1, SHC2, SHC3, SHC4) (phosphorylation)
- EGFR -> PIK3CA group (PIK3CA, PIK3CB, PIK3CD, PIK3R2, PIK3R1, PIK3R3)
- PLCG1/PLCG2 -> D-myo-Inositol 1,4,5-trisphosphate; Diacylglycerol
- Diacylglycerol -> PRKCA/PRKCB/PRKCG
- PRKCA/PRKCB/PRKCG -> HRAS/KRAS/NRAS (indirect effect)
- HRAS/KRAS/NRAS -> BRAF/RAF1/ARAF; PIK3CA group
- PIK3CA group -> Phosphatidylinositol-3,4,5-trisphosphate
- Phosphatidylinositol-3,4,5-trisphosphate -> AKT2/AKT1/AKT3
- AKT2/AKT1/AKT3 -> MTOR (phosphorylation)
- BRAF/RAF1/ARAF -> MAP2K1/MAP2K2 (phosphorylation)
- MAP2K1/MAP2K2 -> MAPK1/MAPK3 (phosphorylation)
- SHC1 group -> GRB2
- GRB2 -> SOS2/SOS1
- SOS2/SOS1 -> HRAS/KRAS/NRAS
- PDGFA/PDGFB -> PDGFRA/PDGFRB
- PDGFRA/PDGFRB -> PLCG1/PLCG2; SHC1 group (phosphorylation)
- PDGFRA/PDGFRB -> PIK3CA group
- IGF1 -> IGF1R
- IGF1R -> PLCG1/PLCG2; SHC1 group (phosphorylation)
- IGF1R -> PIK3CA group
- Calcium cation -> CALML4 group (CALML4, CALM1, CALM2, CALM3, CALML6, 129624944 [CALM], 129655388 [CALM], 129659033 [CALM]); PRKCA/PRKCB/PRKCG
- CALML4 group -> CAMK1D group (CAMK1D, CAMK1, CAMK1G, CAMK2G, CAMK2A, CAMK2D, CAMK2B)
- CAMK1D group -> HRAS/KRAS/NRAS (indirect effect)
- PTEN -/- Phosphatidylinositol-3,4,5-trisphosphate
- CDKN1A -| CDK4/CDK6
- CDK4/CDK6 phosphorylates RB1
- RB1 -+- E2F1/E2F2/E2F3
- D-myo-Inositol 1,4,5-trisphosphate -> PLCG1/PLCG2
- CDK4/CDK6 phosphorylates RB1

Genes:
- PIK3CA (129643848): phosphatidylinositol-4,5-bisphosphate 3-kinase catalytic subunit alpha/beta/delta [K00922; EC 2.7.1.153]
- PIK3CB (129644127): phosphatidylinositol-4,5-bisphosphate 3-kinase catalytic subunit alpha/beta/delta [K00922; EC 2.7.1.153]
- PIK3CD (129653077): phosphatidylinositol-4,5-bisphosphate 3-kinase catalytic subunit alpha/beta/delta [K00922; EC 2.7.1.153]
- PTEN (129636851): phosphatidylinositol-3,4,5-trisphosphate 3-phosphatase and dual-specificity protein phosphatase PTEN [K01110; EC 3.1.3.16, 3.1.3.48, 3.1.3.67]
- PLCG1 (129625944): phosphatidylinositol phospholipase C, gamma-1 [K01116; EC 3.1.4.11]
- CDK4 (129650362): cyclin-dependent kinase 4 [K02089; EC 2.7.11.22]
- CDK6 (129658878): cyclin-dependent kinase 6 [K02091; EC 2.7.11.22]
- BAX (129632171): apoptosis regulator BAX [K02159]
- CALML4 (129620953): calmodulin [K02183]
- CALM1 (129621912): calmodulin [K02183]
- CALM2 (129623033): calmodulin [K02183]
- 129624944: calmodulin [K02183]
- CALM3 (129630915): calmodulin [K02183]
- CALML6 (129654293): calmodulin [K02183]
- 129655388: calmodulin [K02183]
- 129659033: calmodulin [K02183]
- PIK3R2 (129623668): phosphoinositide-3-kinase regulatory subunit alpha/beta/delta [K02649]
- PIK3R1 (129633234): phosphoinositide-3-kinase regulatory subunit alpha/beta/delta [K02649]
- PIK3R3 (129655509): phosphoinositide-3-kinase regulatory subunit alpha/beta/delta [K02649]
- PRKCA (129648527): classical protein kinase C alpha type [K02677; EC 2.7.11.13]
- HRAS (129652171): GTPase HRas [K02833]
- SOS2 (129621308): son of sevenless [K03099]
- SOS1 (129622942): son of sevenless [K03099]
- POLK (129620837): DNA polymerase kappa [K03511; EC 2.7.7.7]
- EGF (129657394): epidermal growth factor [K04357]
- PDGFA (129637453): platelet-derived growth factor subunit A [K04359]
- EGFR (129634993): epidermal growth factor receptor [K04361; EC 2.7.10.1]
- PDGFRA (129657862): platelet-derived growth factor receptor alpha [K04363; EC 2.7.10.1]
- GRB2 (129648635): growth factor receptor-bound protein 2 [K04364]
- BRAF (129659580): B-Raf proto-oncogene serine/threonine-protein kinase [K04365; EC 2.7.11.1]
- RAF1 (129634939): RAF proto-oncogene serine/threonine-protein kinase [K04366; EC 2.7.11.1]
- MAP2K1 (129620923): mitogen-activated protein kinase kinase 1 [K04368; EC 2.7.12.2]
- MAP2K2 (129627606): mitogen-activated protein kinase kinase 2 [K04369; EC 2.7.12.2]
- MAPK1 (129629641): mitogen-activated protein kinase 1/3 [K04371; EC 2.7.11.24]
- MAPK3 (129637806): mitogen-activated protein kinase 1/3 [K04371; EC 2.7.11.24]
- GADD45B (129642090): growth arrest and DNA-damage-inducible protein [K04402]
- GADD45G (129650531): growth arrest and DNA-damage-inducible protein [K04402]
- GADD45A (129655295): growth arrest and DNA-damage-inducible protein [K04402]
- AKT2 (129630832): RAC serine/threonine-protein kinase [K04456; EC 2.7.11.1]
- AKT1 (129633877): RAC serine/threonine-protein kinase [K04456; EC 2.7.11.1]
- AKT3 (129652971): RAC serine/threonine-protein kinase [K04456; EC 2.7.11.1]
- CAMK2G (129620295): calcium/calmodulin-dependent protein kinase (CaM kinase) II [K04515; EC 2.7.11.17]
- CAMK2A (129635498): calcium/calmodulin-dependent protein kinase (CaM kinase) II [K04515; EC 2.7.11.17]
- CAMK2D (129657636): calcium/calmodulin-dependent protein kinase (CaM kinase) II [K04515; EC 2.7.11.17]
- CAMK2B (129659392): calcium/calmodulin-dependent protein kinase (CaM kinase) II [K04515; EC 2.7.11.17]
- IGF1R (129634393): insulin-like growth factor 1 receptor [K05087; EC 2.7.10.1]
- PDGFRB (129635465): platelet-derived growth factor receptor beta [K05089; EC 2.7.10.1]
- IGF1 (129648700): insulin-like growth factor 1 [K05459]
- PLCG2 (129630901): phosphatidylinositol phospholipase C, gamma-2 [K05859; EC 3.1.4.11]
- SHC1 (129654671): SHC-transforming protein 1 [K06279]
- RB1 (129624350): retinoblastoma-associated protein [K06618]
- E2F3 (129645501): transcription factor E2F3 [K06620]
- CDKN1A (129645971): cyclin-dependent kinase inhibitor 1A [K06625]
- MDM2 (129651287): E3 ubiquitin-protein ligase Mdm2 [K06643; EC 2.3.2.27]
- MTOR (129653055): serine/threonine-protein kinase mTOR [K07203; EC 2.7.11.1]
- KRAS (129646279): GTPase KRas [K07827]
- NRAS (129654901): GTPase NRas [K07828]
- CAMK1D (129625369): calcium/calmodulin-dependent protein kinase I [K08794; EC 2.7.11.17]
- CAMK1 (129635239): calcium/calmodulin-dependent protein kinase I [K08794; EC 2.7.11.17]
- CAMK1G (129654088): calcium/calmodulin-dependent protein kinase I [K08794; EC 2.7.11.17]
- ARAF (129638604): A-Raf proto-oncogene serine/threonine-protein kinase [K08845; EC 2.7.11.1]
- E2F2 (129647066): transcription factor E2F2 [K09389]
- DDB2 (129627646): DNA damage-binding protein 2 [K10140]
- BAK1 (129646039): Bcl-2 homologous antagonist/killer [K14021]
- PDGFB (129642495): platelet-derived growth factor subunit B [K17386]
- SHC2 (129642198): SHC-transforming protein 2 [K17447]
- SHC3 (129651700): SHC-transforming protein 3 [K17448]
- SHC4 (129621498): SHC-transforming protein 4 [K17449]
- E2F1 (129625855): transcription factor E2F1 [K17454]
- PRKCB (129637479): classical protein kinase C beta type [K19662; EC 2.7.11.13]
- PRKCG (129630740): classical protein kinase C gamma type [K19663; EC 2.7.11.13]

The pathway described above: Glioma - Bubalus kerabau (carabao)
KEGG pathway bke05214
Class: Human Diseases > Cancer: specific types

Gliomas are the most common of the primary brain tumors and account for more than 40% of all central nervous system neoplasms. Gliomas include tumours that are composed predominantly of astrocytes (astrocytomas), oligodendrocytes (oligodendrogliomas), mixtures of various glial cells (for example,oligoastrocytomas) and ependymal cells (ependymomas). The most malignant form of infiltrating astrocytoma - glioblastoma multiforme (GBM) - is one of the most aggressive human cancers. GBM may develop de novo (primary glioblastoma) or by progression from low-grade or anaplastic astrocytoma (secondary glioblastoma). Primary glioblastomas develop in older patients and typically show genetic alterations (EGFR amplification, p16/INK4a deletion, and PTEN mutations) at frequencies of 24-34%. Secondary glioblastomas develop in younger patients and frequently show overexpression of PDGF and CDK4 as well as p53 mutations (65%) and loss of Rb playing major roles in such transformations. Loss of PTEN has been implicated in both pathways, although it is much more common in the pathogenesis of primary GBM.
